A KEGG organism pathway
Organism: Vreelandella neptunia ATCC BAA-805 (Prokaryotes > Bacteria > other Gammaproteobacteria > Vreelandella)
Genes are placed on KEGG's reference pathway by orthology. The organism may not use every step.

Reaction sequence 1:
1. Chorismate <=> 4-Hydroxybenzoate. 4-Hydroxybenzoate + Pyruvate <=> Chorismate (R01302, EC 4.1.3.40). Catalysed by chorismate lyase: SR894_22060.
2. 4-Hydroxybenzoate + all-trans-Polyprenyl diphosphate => 4-Hydroxy-3-polyprenylbenzoate. all-trans-Polyprenyl diphosphate + 4-Hydroxybenzoate <=> 4-Hydroxy-3-polyprenylbenzoate + Diphosphate (R05000, EC 2.5.1.39). Catalysed by 4-hydroxybenzoate polyprenyltransferase: ubiA (SR894_22055).
3. 4-Hydroxy-3-polyprenylbenzoate => 2-Polyprenylphenol. 2-Polyprenylphenol + CO2 <=> 4-Hydroxy-3-polyprenylbenzoate (R04985, EC 4.1.1.98). Catalysed by 4-hydroxy-3-polyprenylbenzoate decarboxylase: ubiD (SR894_02160); flavin prenyltransferase: SR894_11380.
4. 2-Polyprenylphenol => 2-Polyprenyl-6-hydroxyphenol. 2-Polyprenylphenol + NADPH + H+ + Oxygen <=> 2-Polyprenyl-6-hydroxyphenol + NADP+ + H2O (R08768, EC 1.14.13.240). Catalysed by 2-polyprenylphenol 6-hydroxylase: SR894_22690.
5. 2-Polyprenyl-6-hydroxyphenol => 2-Polyprenyl-6-methoxyphenol. 2-Polyprenyl-6-hydroxyphenol + S-Adenosyl-L-methionine <=> 2-Polyprenyl-6-methoxyphenol + S-Adenosyl-L-homocysteine (R08769, EC 2.1.1.222). Catalysed by 2-polyprenyl-6-hydroxyphenyl methylase / 3-demethylubiquinone-9 3-methyltransferase: ubiG (SR894_10385).
6. 2-Polyprenyl-6-methoxyphenol => 2-Methoxy-6-all-trans-polyprenyl-1,4-benzoquinol. 2-Polyprenyl-6-methoxyphenol + Oxygen <=> 2-Methoxy-6-all-trans-polyprenyl-1,4-benzoquinol + H2O (R12658, EC 1.14.13.-). Catalysed by 2-octaprenyl-6-methoxyphenol hydroxylase: ubiH (SR894_22685).
7. 2-Methoxy-6-all-trans-polyprenyl-1,4-benzoquinol => 5-Methoxy-2-methyl-3-(all-trans-polyprenyl)benzene-1,4-diol. S-Adenosyl-L-methionine + 2-Methoxy-6-all-trans-polyprenyl-1,4-benzoquinol <=> S-Adenosyl-L-homocysteine + 5-Methoxy-2-methyl-3-(all-trans-polyprenyl)benzene-1,4-diol (R09737, EC 2.1.1.201). Catalysed by demethylmenaquinone methyltransferase / 2-methoxy-6-polyprenyl-1,4-benzoquinol methylase: ubiE (SR894_16170).
8. 5-Methoxy-2-methyl-3-(all-trans-polyprenyl)benzene-1,4-diol => 3-Demethylubiquinol. 5-Methoxy-2-methyl-3-(all-trans-polyprenyl)benzene-1,4-diol + Reduced acceptor + Oxygen <=> 3-Demethylubiquinol + Acceptor + H2O (R12067, EC 1.14.99.60). Catalysed by 3-demethoxyubiquinol 3-hydroxylase: SR894_02925; 3-demethoxyubiquinol 3-hydroxylase: coq7 (SR894_13130).
9. 3-Demethylubiquinol => Ubiquinol. S-Adenosyl-L-methionine + 3-Demethylubiquinol <=> S-Adenosyl-L-homocysteine + Ubiquinol (R12657, EC 2.1.1.64). Catalysed by 2-polyprenyl-6-hydroxyphenyl methylase / 3-demethylubiquinone-9 3-methyltransferase: ubiG.

Reaction sequence 2:
1. Chorismate <=> 4-Hydroxybenzoate. Reaction R01302 (SR894_22060), as in step 1 of reaction sequence 1.
2. 4-Hydroxybenzoate + all-trans-Polyprenyl diphosphate => 4-Hydroxy-3-polyprenylbenzoate. Reaction R05000 (ubiA), as in step 2 of reaction sequence 1.
3. 4-Hydroxy-3-polyprenylbenzoate => 2-Polyprenylphenol. Reaction R04985 (ubiD, SR894_11380), as in step 3 of reaction sequence 1.
4. 2-Polyprenylphenol => 2-Polyprenyl-6-hydroxyphenol. 2-Polyprenylphenol + Prephenate + Acceptor <=> 2-Polyprenyl-6-hydroxyphenol + Phenylpyruvate + CO2 + Reduced acceptor (R13439, EC 1.97.1.15). Catalysed by 2-(all-trans-polyprenyl)phenol 6-hydroxylase (prephenate) UbiU: SR894_10740; 2-(all-trans-polyprenyl)phenol 6-hydroxylase (prephenate) UbiV: SR894_10745.
5. 2-Polyprenyl-6-hydroxyphenol => 2-Polyprenyl-6-methoxyphenol. Reaction R08769 (ubiG), as in step 5 of reaction sequence 1.
6. 2-Polyprenyl-6-methoxyphenol => 2-Methoxy-6-all-trans-polyprenyl-1,4-benzoquinol. 2-Polyprenyl-6-methoxyphenol + Prephenate + Acceptor <=> 2-Methoxy-6-all-trans-polyprenyl-1,4-benzoquinol + Phenylpyruvate + CO2 + Reduced acceptor (R13440, EC 1.97.1.15). Catalysed by 2-(all-trans-polyprenyl)phenol 6-hydroxylase (prephenate) UbiU: SR894_10740; 2-(all-trans-polyprenyl)phenol 6-hydroxylase (prephenate) UbiV: SR894_10745.
7. 2-Methoxy-6-all-trans-polyprenyl-1,4-benzoquinol => 5-Methoxy-2-methyl-3-(all-trans-polyprenyl)benzene-1,4-diol. Reaction R09737 (ubiE), as in step 7 of reaction sequence 1.
8. 5-Methoxy-2-methyl-3-(all-trans-polyprenyl)benzene-1,4-diol => 3-Demethylubiquinol. 5-Methoxy-2-methyl-3-(all-trans-polyprenyl)benzene-1,4-diol + Prephenate + Acceptor <=> 3-Demethylubiquinol + Phenylpyruvate + CO2 + Reduced acceptor (R13441, EC 1.97.1.15). Catalysed by 2-(all-trans-polyprenyl)phenol 6-hydroxylase (prephenate) UbiU: SR894_10740; 2-(all-trans-polyprenyl)phenol 6-hydroxylase (prephenate) UbiV: SR894_10745.
9. 3-Demethylubiquinol => Ubiquinol. Reaction R12657 (ubiG), as in step 9 of reaction sequence 1.

Reaction sequence 3 (genes listed for only part of it):
1. Chorismate <=> Isochorismate (R01717, EC 5.4.4.2). Catalysed by menaquinone-specific isochorismate synthase: SR894_18355.
2. Isochorismate => 2-Succinyl-5-enolpyruvyl-6-hydroxy-3-cyclohexene-1-carboxylate. Isochorismate + 2-Oxoglutarate <=> 2-Succinyl-5-enolpyruvyl-6-hydroxy-3-cyclohexene-1-carboxylate + CO2 (R08165, EC 2.2.1.9). Catalysed by 2-succinyl-5-enolpyruvyl-6-hydroxy-3-cyclohexene-1-carboxylate synthase: menD (SR894_18350).
3. 2-Succinyl-5-enolpyruvyl-6-hydroxy-3-cyclohexene-1-carboxylate => (1R,6R)-6-Hydroxy-2-succinylcyclohexa-2,4-diene-1-carboxylate. 2-Succinyl-5-enolpyruvyl-6-hydroxy-3-cyclohexene-1-carboxylate <=> (1R,6R)-6-Hydroxy-2-succinylcyclohexa-2,4-diene-1-carboxylate + Pyruvate (R08166, EC 4.2.99.20). Catalysed by 2-succinyl-6-hydroxy-2,4-cyclohexadiene-1-carboxylate synthase: menH (SR894_18345).
4. (1R,6R)-6-Hydroxy-2-succinylcyclohexa-2,4-diene-1-carboxylate => 2-Succinylbenzoate. 2-Succinylbenzoate + H2O <=> (1R,6R)-6-Hydroxy-2-succinylcyclohexa-2,4-diene-1-carboxylate (R04031, EC 4.2.1.113). Catalysed by o-succinylbenzoate synthase: menC (SR894_18310).
5. 2-Succinylbenzoate => 2-Succinylbenzoyl-CoA. ATP + 2-Succinylbenzoate + CoA <=> AMP + Diphosphate + 2-Succinylbenzoyl-CoA (R04030, EC 6.2.1.26). Catalysed by o-succinylbenzoate---CoA ligase: menE (SR894_18305).
6. 2-Succinylbenzoyl-CoA <=> 1,4-Dihydroxy-2-naphthoyl-CoA. 2-Succinylbenzoyl-CoA <=> 1,4-Dihydroxy-2-naphthoyl-CoA + H2O (R07263, EC 4.1.3.36). Catalysed by naphthoate synthase: menB (SR894_18315).
7. 1,4-Dihydroxy-2-naphthoyl-CoA => 1,4-Dihydroxy-2-naphthoate. Reaction R07262. No gene is listed for this step.
8. 1,4-Dihydroxy-2-naphthoate + all-trans-Polyprenyl diphosphate => Demethylmenaquinol. all-trans-Polyprenyl diphosphate + 1,4-Dihydroxy-2-naphthoate <=> Demethylmenaquinol + Diphosphate + CO2 (R10757, EC 2.5.1.74). Catalysed by 1,4-dihydroxy-2-naphthoate polyprenyltransferase: SR894_18365.
9. Demethylmenaquinol => Menaquinol. Demethylmenaquinol + S-Adenosyl-L-methionine <=> Menaquinol + S-Adenosyl-L-homocysteine (R09736, EC 2.1.1.163). Catalysed by demethylmenaquinone methyltransferase / 2-methoxy-6-polyprenyl-1,4-benzoquinol methylase: ubiE.

Further reactions:
  Phylloquinone => Phylloquinol. Phylloquinone + NADH + H+ <=> Phylloquinol + NAD+ (R03816, EC 1.6.5.2). Catalysed by NAD(P)H dehydrogenase (quinone): SR894_14165; NAD(P)H dehydrogenase (quinone): wrbA (SR894_10235), wrbA (SR894_13410).
  Links 2-Polyprenyl-3-methyl-6-methoxy-1,4-benzoquinone and 2-Polyprenyl-3-methyl-5-hydroxy-6-methoxy-1,4-benzoquinone. 2-Polyprenyl-3-methyl-6-methoxy-1,4-benzoquinone + Reduced acceptor + Oxygen <=> 2-Polyprenyl-3-methyl-5-hydroxy-6-methoxy-1,4-benzoquinone + Acceptor + H2O (R08775, EC 1.14.13.-). Catalysed by 3-demethoxyubiquinol 3-hydroxylase: SR894_02925; 3-demethoxyubiquinol 3-hydroxylase: coq7.
  Menaquinone => Menaquinol. Menaquinone + H+ + NADH <=> Menaquinol + NAD+ (R02964, EC 1.6.5.2). Catalysed by NAD(P)H dehydrogenase (quinone): SR894_14165; NAD(P)H dehydrogenase (quinone): wrbA.
  3-(4-Hydroxyphenyl)pyruvate => Homogentisate. 3-(4-Hydroxyphenyl)pyruvate + Oxygen <=> Homogentisate + CO2 (R02521, EC 1.13.11.27). Catalysed by 4-hydroxyphenylpyruvate dioxygenase: hppD (SR894_19625).
  4-Hydroxybenzoyl-CoA => 4-Hydroxybenzoate. 4-Hydroxybenzoyl-CoA + H2O <=> 4-Hydroxybenzoate + CoA (R01301, EC 3.1.2.23). Catalysed by 4-hydroxybenzoyl-CoA thioesterase: SR894_06415.
  2-Polyprenyl-6-methoxyphenol + Oxygen <=> 2-Polyprenyl-6-methoxy-1,4-benzoquinone + H2O (R08773, EC 1.14.13.-). Catalysed by 2-octaprenyl-6-methoxyphenol hydroxylase: ubiH.
  2-Polyprenyl-6-methoxy-1,4-benzoquinone + S-Adenosyl-L-methionine <=> 2-Polyprenyl-3-methyl-6-methoxy-1,4-benzoquinone + S-Adenosyl-L-homocysteine (R08774). Catalysed by demethylmenaquinone methyltransferase / 2-methoxy-6-polyprenyl-1,4-benzoquinol methylase: ubiE.

Other genes on the map:
  SR894_10785: SCP2 sterol-binding domain-containing protein [K24843]

The pathway described above: Ubiquinone and other terpenoid-quinone biosynthesis - Vreelandella neptunia ATCC BAA-805
KEGG pathway hnp00130
Class: Metabolism > Metabolism of cofactors and vitamins

Ubiquinone (UQ), also called coenzyme Q, and plastoquinone (PQ) are electron carriers in oxidative phosphorylation and photosynthesis, respectively. The quinoid nucleus of ubiquinone is derived from the shikimate pathway; 4-hydroxybenzoate is directly formed from chorismate in bacteria, while it can be formed from either chorismate or tyrosine in yeast. The following biosynthesis of terpenoid moiety involves reactions of prenylation, decarboxylation, and three hydroxylations alternating with three methylations. The order of these reactions are somewhat different between bacteria and yeast. Phylloquinone (vitamin K1), menaquinone (vitamin K2), and tocopherol (vitamin E) are fat-soluble vitamins. Phylloquinone is a compound present in all photosynthetic plants serving as a cofactor for photosystem I-mediated electron transport. Menaquinone is an obligatory component of the electron-transfer pathway in bacteria.

Modules complete in this genome:
  Ubiquinone biosynthesis, prokaryotes, chorismate (+ polyprenyl-PP) => ubiquinol (M00117)
  Ubiquinone biosynthesis, O2-independent, prokaryotes, chorismate (+ polyprenyl-PP) => ubiquinol (M00989)
